Glyoxylate and dicarboxylate metabolism - Flavobacterium commune
KEGG pathway fcm00630
Organism: Flavobacterium commune (Prokaryotes > Bacteria > Bacteroidota > Flavobacterium)
The steps and any description are KEGG's general ones. This genome's genes are matched to them by orthology.
Class: Metabolism > Carbohydrate metabolism

[Glyoxylate cycle (module M00012, partly present)]
(1) Acetyl-CoA + Oxaloacetate <=> Citrate. Citrate + CoA <=> Acetyl-CoA + H2O + Oxaloacetate (R00351, EC 2.3.3.1). Catalysed by citrate synthase: BIW12_03440.
(2) Citrate <=> cis-Aconitate. Citrate <=> cis-Aconitate + H2O (R01325, EC 4.2.1.3). Catalysed by aconitate hydratase 2 / 2-methylisocitrate dehydratase: BIW12_11035; aconitate hydratase A / 2-methylisocitrate dehydratase: BIW12_11040.
(3) cis-Aconitate <=> Isocitrate. Isocitrate <=> cis-Aconitate + H2O (R01900, EC 4.2.1.3). Catalysed by aconitate hydratase 2 / 2-methylisocitrate dehydratase: BIW12_11035; aconitate hydratase A / 2-methylisocitrate dehydratase: BIW12_11040.
(4) Isocitrate => Glyoxylate. Reaction R00479. No gene is listed for this step.
(5) Acetyl-CoA + Glyoxylate => (S)-Malate. Reaction R00472 or R00473 then R10612. No gene is listed for this step.
(6) (S)-Malate <=> Oxaloacetate. (S)-Malate + NAD+ <=> Oxaloacetate + NADH + H+ (R00342, EC 1.1.1.37). Catalysed by malate dehydrogenase: BIW12_11435.

[Propanoyl-CoA metabolism, propanoyl-CoA => succinyl-CoA (module M00741, partly present)]
(1) Propanoyl-CoA => (S)-Methylmalonyl-CoA. Reaction R01859. No gene is listed for this step.
(2) (S)-Methylmalonyl-CoA => (R)-Methylmalonyl-CoA. (R)-Methylmalonyl-CoA <=> (S)-Methylmalonyl-CoA (R02765, EC 5.1.99.1). Catalysed by methylmalonyl-CoA/ethylmalonyl-CoA epimerase: BIW12_07595.
(3) (R)-Methylmalonyl-CoA <=> Succinyl-CoA (R00833, EC 5.4.99.2). Catalysed by methylmalonyl-CoA mutase: BIW12_11085, BIW12_11095.

[Further reactions]
* Acetyl-CoA => Acetoacetyl-CoA. 2 Acetyl-CoA <=> CoA + Acetoacetyl-CoA (R00238, EC 2.3.1.9). Catalysed by acetyl-CoA C-acetyltransferase: BIW12_15655.
* (2S)-Ethylmalonyl-CoA <=> (2R)-Ethylmalonyl-CoA (R09979, EC 5.1.99.1). Catalysed by methylmalonyl-CoA/ethylmalonyl-CoA epimerase: BIW12_07595.
* 2-Phosphoglycolate => Glycolate. 2-Phosphoglycolate + H2O <=> Glycolate + Orthophosphate (R01334, EC 3.1.3.18). Catalysed by phosphoglycolate phosphatase: BIW12_13070.
* Glycine => L-Serine. 5,10-Methylenetetrahydrofolate + Glycine + H2O <=> Tetrahydrofolate + L-Serine (R00945, EC 2.1.2.1). Catalysed by glycine hydroxymethyltransferase: glyA (BIW12_14975).
* Glycine => Ammonia. Glycine + Tetrahydrofolate + NAD+ <=> 5,10-Methylenetetrahydrofolate + Ammonia + CO2 + NADH + H+ (R01221, EC 1.4.1.27). Catalysed by glycine cleavage system P protein (glycine dehydrogenase): BIW12_03755; dihydrolipoyl dehydrogenase: BIW12_12285, BIW12_13185; glycine cleavage system T protein (aminomethyltransferase): BIW12_12850; glycine cleavage system H protein: BIW12_08550.
* L-Glutamate => L-Glutamine. ATP + L-Glutamate + Ammonia <=> ADP + Orthophosphate + L-Glutamine (R00253, EC 6.3.1.2). Catalysed by glutamine synthetase: BIW12_02880, BIW12_02885.
* Acetate => Acetyl-CoA. ATP + Acetate + CoA <=> AMP + Diphosphate + Acetyl-CoA (R00235, EC 6.2.1.1). Catalysed by acetyl-CoA synthetase: BIW12_04505, BIW12_14365.
* 4-Hydroxy-2-oxoglutarate <=> Pyruvate + Glyoxylate (R00470, EC 4.1.3.42). Catalysed by 2-dehydro-3-deoxyphosphogluconate aldolase / (4S)-4-hydroxy-2-oxoglutarate aldolase: BIW12_10135.
* N-Formylderivatives => Formate. 10-Formyltetrahydrofolate + H2O <=> Formate + Tetrahydrofolate (R00944, EC 3.5.1.10). Catalysed by formyltetrahydrofolate deformylase: BIW12_02305.

[Modules complete in this genome]
* Glycine cleavage system (M00621)
